tRNA charging in Pylaiella littoralis
Subsystem of phaeogem Pylaiella littoralis, a genome-scale metabolic model of Pylaiella littoralis. It holds 21 reactions and 122 genes.

1. ALANINE--TRNA-LIGASE-RXN
   a tRNAAla + L-alanine + ATP -> an L-alanyl-[tRNAAla] + diphosphate + AMP  (cytosol)
   Genes: (P_littoralis_Contig392_36_2) or (P_littoralis_Contig806_10_1) or (P_littoralis_Contig615_25_3) or (P_littoralis_Contig43_127_1) or (P_littoralis_Contig10_28_3)

2. ARGININE--TRNA-LIGASE-RXN
   a tRNAArg + L-arginine + ATP -> an L-arginyl-[tRNAArg] + diphosphate + AMP  (cytosol)
   Genes: (P_littoralis_Contig581_21_2) or (P_littoralis_Contig837_2_5) or (P_littoralis_Contig961_6_2) or (P_littoralis_Contig29_142_4)

3. ASPARAGINE--TRNA-LIGASE-RXN
   tRNAAsn + L-asparagine + ATP -> an L-asparaginyl-[tRNAAsn] + diphosphate + AMP  (cytosol)
   Genes: (P_littoralis_Contig270_27_1) or (P_littoralis_Contig392_36_2)

4. ASPARTATE--TRNA-LIGASE-RXN
   tRNAasp + L-aspartate + ATP -> an L-aspartyl-[tRNAasp] + diphosphate + AMP  (cytosol)
   Genes: (P_littoralis_Contig634_14_1) or (P_littoralis_Contig3_122_1) or (P_littoralis_Contig820_12_2) or (P_littoralis_Contig18_137_1) or (P_littoralis_Contig18_123_3) or (P_littoralis_Contig45_195_4)

5. CYSTEINE--TRNA-LIGASE-RXN
   a tRNACys + L-cysteine + ATP -> an L-cysteinyl-[tRNACys] + diphosphate + AMP  (cytosol)
   Genes: (P_littoralis_Contig57_49_1) or (P_littoralis_Contig38_104_2) or (P_littoralis_Contig780_2_1) or (P_littoralis_Contig5_254_1) or (P_littoralis_Contig100_80_1) or (P_littoralis_Contig599_29_1) or (P_littoralis_Contig94_107_2) or (P_littoralis_Contig58_111_1) or (P_littoralis_Contig3_109_2)

6. Glutamate--tRNA ligase (GLURS-RXN)
   a tRNAglu + L-glutamate + ATP -> an L-glutamyl-[tRNAGlu] + diphosphate + AMP  (cytosol)
   Genes: (P_littoralis_Contig37_30_2) or (P_littoralis_Contig100_80_1) or (P_littoralis_Contig33_80_4) or (P_littoralis_Contig558_24_2) or (P_littoralis_Contig200_85_3) or (P_littoralis_Contig756_26_1) or (P_littoralis_Contig1140_12_1) or (P_littoralis_Contig44_94_7)

7. glutamine-tRNA ligase (GLUTAMINE--TRNA-LIGASE-RXN)
   a tRNAGln + L-glutamine + ATP -> AMP + an L-glutaminyl-[tRNAGln] + diphosphate  (cytosol)
   Genes: (P_littoralis_Contig399_55_1) or (P_littoralis_Contig100_80_1) or (P_littoralis_Contig756_26_1) or (P_littoralis_Contig37_30_2) or (P_littoralis_Contig257_47_2) or (P_littoralis_Contig79_11_1) or (P_littoralis_Contig275_68_3) or (P_littoralis_Contig322_38_4) or (P_littoralis_Contig399_61_2) or (P_littoralis_Contig780_2_1) or (P_littoralis_Contig399_55_1 and P_littoralis_Contig79_11_1 and P_littoralis_Contig399_61_2 and P_littoralis_Contig322_38_4)

8. GLYCINE--TRNA-LIGASE-RXN
   a tRNAGly + glycine + ATP -> a glycyl-[tRNAGly] + diphosphate + AMP  (cytosol)
   Genes: (P_littoralis_Contig555_39_4) or (P_littoralis_Contig32_91_1) or (P_littoralis_Contig32_95_1) or (P_littoralis_Contig626_15_1 and P_littoralis_Contig16_70_1 and P_littoralis_Contig271_73_1 and P_littoralis_Contig1334_5_1 and P_littoralis_Contig433_12_1 and P_littoralis_Contig119_101_1 and P_littoralis_Contig271_75_1 and P_littoralis_Contig478_43_1 and P_littoralis_Contig437_62_1 and P_littoralis_Contig212_3_1 and P_littoralis_Contig1140_3_1 and P_littoralis_Contig271_81_1 and P_littoralis_Contig478_44_1 and P_littoralis_Contig947_10_1 and P_littoralis_Contig1537_5_1 and P_littoralis_Contig1537_6_1 and P_littoralis_Contig394_69_1 and P_littoralis_Contig1156_1_1 and P_littoralis_Contig100_84_1 and P_littoralis_Contig212_6_1 and P_littoralis_Contig626_16_1 and P_littoralis_Contig271_80_1 and P_littoralis_Contig1140_4_1 and P_littoralis_Contig494_35_1) or (P_littoralis_Contig687_5_3) or (P_littoralis_Contig617_61_1)

9. HISTIDINE--TRNA-LIGASE-RXN
   a tRNAHis + L-histidine + ATP -> an L-histidyl-[tRNAHis] + diphosphate + AMP  (cytosol)
   Genes: (P_littoralis_Contig49_70_1) or (P_littoralis_Contig32_207_2)

10. ISOLEUCINE--TRNA-LIGASE-RXN
   a tRNAIle + L-isoleucine + ATP -> an L-isoleucyl-[tRNAIle] + diphosphate + AMP  (cytosol)
   Genes: (P_littoralis_Contig147_28_8) or (P_littoralis_Contig352_57_2) or (P_littoralis_Contig257_44_3) or (P_littoralis_Contig4_93_93) or (P_littoralis_Contig57_127_1) or (P_littoralis_Contig968_3_1)

11. L-leucine:tRNALeu ligase (AMP-forming) (LEUCINE--TRNA-LIGASE-RXN)
   a tRNALeu + L-leucine + ATP -> an L-leucyl-[tRNALeu] + diphosphate + AMP  (cytosol)
   Genes: (P_littoralis_Contig57_36_1) or (P_littoralis_Contig257_47_2)

12. L-lysine-transfer RNA ligase (LYSINE--TRNA-LIGASE-RXN)
   L-lysine + a tRNALys + ATP -> an L-lysyl-[tRNALys] + diphosphate + AMP  (cytosol)
   Genes: (P_littoralis_Contig5_254_1) or (P_littoralis_Contig118_79_2) or (P_littoralis_Contig94_107_2) or (P_littoralis_Contig84_23_2) or (P_littoralis_Contig601_20_1)

13. L-methionine:tRNAMet ligase (AMP-forming) (METHIONINE--TRNA-LIGASE-RXN)
   elongator tRNAMet + ATP + L-methionine -> an L-methionyl-[elongator tRNAMet] + diphosphate + AMP  (cytosol)
   Genes: (P_littoralis_Contig106_36_5) or (P_littoralis_Contig532_23_2) or (P_littoralis_Contig339_48_3) or (P_littoralis_Contig633_10_1) or (P_littoralis_Contig411_59_1) or (P_littoralis_Contig33_71_1) or (P_littoralis_Contig289_31_2) or (P_littoralis_Contig221_22_2) or (P_littoralis_Contig628_8_1) or (P_littoralis_Contig216_61_2) or (P_littoralis_Contig1529_2_1 and P_littoralis_Contig633_10_1) or (P_littoralis_Contig1529_2_1)

14. L-phenylalanine:tRNAPhe ligase (AMP-forming) (PHENYLALANINE--TRNA-LIGASE-RXN)
   a tRNAPhe + L-phenylalanine + ATP -> an L-phenylalanyl-[tRNAPhe] + diphosphate + AMP  (cytosol)
   Genes: (P_littoralis_Contig418_71_2) or (P_littoralis_Contig711_8_6) or (P_littoralis_Contig280_19_2) or (P_littoralis_Contig204_60_2) or (P_littoralis_Contig77_131_3) or (P_littoralis_Contig300_45_7) or (P_littoralis_Contig77_131_3 and P_littoralis_Contig204_60_2)

15. L-proline:tRNAPro ligase (AMP-forming) (PROLINE--TRNA-LIGASE-RXN)
   a tRNAPro + L-proline + ATP -> an L-prolyl-[tRNAPro] + diphosphate + AMP  (cytosol)
   Genes: (P_littoralis_Contig33_80_4) or (P_littoralis_Contig356_21_2) or (P_littoralis_Contig537_19_1) or (P_littoralis_Contig200_85_3) or (P_littoralis_Contig37_30_2) or (P_littoralis_Contig339_48_3) or (P_littoralis_Contig558_24_2) or (P_littoralis_Contig1140_12_1) or (P_littoralis_Contig44_94_7)

16. RXN-16165
   initiator tRNAMet + L-methionine + ATP -> AMP + an L-methionyl-[initiator tRNAMet] + diphosphate  (cytosol)
   Genes: (P_littoralis_Contig532_23_2) or (P_littoralis_Contig411_59_1) or (P_littoralis_Contig106_36_5) or (P_littoralis_Contig633_10_1) or (P_littoralis_Contig339_48_3) or (P_littoralis_Contig1529_2_1) or (P_littoralis_Contig1529_2_1 and P_littoralis_Contig633_10_1) or (P_littoralis_Contig33_71_1) or (P_littoralis_Contig289_31_2) or (P_littoralis_Contig221_22_2) or (P_littoralis_Contig628_8_1) or (P_littoralis_Contig216_61_2)

17. L-serine:tRNASer ligase (AMP-forming) (SERINE--TRNA-LIGASE-RXN)
   a tRNAser + L-serine + ATP -> an L-seryl-[tRNAser] + diphosphate + AMP  (cytosol)
   Genes: (P_littoralis_Contig94_107_2) or (P_littoralis_Contig412_47_1) or (P_littoralis_Contig51_15_1) or (P_littoralis_Contig37_30_2) or (P_littoralis_Contig599_29_1) or (P_littoralis_Contig5_254_1) or (P_littoralis_Contig133_43_1)

18. L-threonine:tRNAThr ligase (AMP-forming) (THREONINE--TRNA-LIGASE-RXN)
   L-threonine + ATP + a tRNAThr -> an L-threonyl-[tRNAThr] + diphosphate + AMP  (cytosol)
   Genes: (P_littoralis_Contig599_29_1) or (P_littoralis_Contig94_107_2) or (P_littoralis_Contig45_88_2) or (P_littoralis_Contig293_54_1) or (P_littoralis_Contig15_204_1) or (P_littoralis_Contig324_26_8) or (P_littoralis_Contig5_254_1) or (P_littoralis_Contig28_174_1)

19. L-tryptophan-tRNATrp ligase (AMP-forming) (TRYPTOPHAN--TRNA-LIGASE-RXN)
   L-tryptophan + a tRNATrp + ATP -> AMP + diphosphate + an L-tryptophanyl-[tRNATrp]  (cytosol)
   Genes: (P_littoralis_Contig489_7_1) or (P_littoralis_Contig186_102_2) or (P_littoralis_Contig285_73_1) or (P_littoralis_Contig87_193_5)

20. L-tyrosine:tRNATyr ligase (AMP-forming) (TYROSINE--TRNA-LIGASE-RXN)
   a tRNATyr + L-tyrosine + ATP -> an L-tyrosyl-[tRNATyr] + diphosphate + AMP  (cytosol)
   Genes: (P_littoralis_Contig221_22_2) or (P_littoralis_Contig2_455_2) or (P_littoralis_Contig33_71_1) or (P_littoralis_Contig289_31_2) or (P_littoralis_Contig599_29_1) or (P_littoralis_Contig5_254_1) or (P_littoralis_Contig5_126_2) or (P_littoralis_Contig216_61_2) or (P_littoralis_Contig94_107_2) or (P_littoralis_Contig216_78_3 and P_littoralis_Contig128_44_1) or (P_littoralis_Contig145_6_4) or (P_littoralis_Contig216_61_2 and P_littoralis_Contig289_31_2)

21. L-valine:tRNAVal ligase (AMP-forming) (VALINE--TRNA-LIGASE-RXN)
   a tRNAVal + L-valine + ATP -> an L-valyl-[tRNAVal] + diphosphate + AMP  (cytosol)
   Genes: (P_littoralis_Contig96_54_1) or (P_littoralis_Contig78_117_2) or (P_littoralis_Contig43_127_1) or (P_littoralis_Contig5_254_1) or (P_littoralis_Contig94_107_2) or (P_littoralis_Contig257_47_2) or (P_littoralis_Contig505_20_6) or (P_littoralis_Contig606_13_3) or (P_littoralis_Contig599_29_1) or (P_littoralis_Contig96_68_4) or (P_littoralis_Contig346_28_19) or (P_littoralis_Contig2_455_2) or (P_littoralis_Contig289_76_1)